Organism: Malus domestica
Source: MapMan bin assignment (PLAZA 5.0)

Genes assigned to this bin (2):
- MD01G1140700
- MD07G1205000

MapMan bin: Cytoskeleton organisation > microtubular network > microtubule Tubulin heterodimer formation > gamma-Tubulin Ring Complex (gamma-TuRC) > regulatory component GCP-WD/NEDD1
Identifier: 20.1.2.1.7
Parent bin: Cytoskeleton organisation > microtubular network > microtubule Tubulin heterodimer formation > gamma-Tubulin Ring Complex (gamma-TuRC)
